# Protein biosynthesis > ribosome biogenesis > large ribosomal subunit (LSU) > LSU processome > pre-60S ribosomal subunit nuclear export > export factor (ARX1)

Organism: Micromonas commoda
Source: MapMan bin assignment (PLAZA 5.0)

Genes assigned to this bin (1):
- MCO04G179

Identifier: 17.1.2.2.2.2
Parent bin: Protein biosynthesis > ribosome biogenesis > large ribosomal subunit (LSU) > LSU processome > pre-60S ribosomal subunit nuclear export
